Lysine biosynthesis in Coccidioides immitis (strain RS)
Subsystem of Path2Models BMID000000141846, a genome-scale metabolic model of Coccidioides immitis (strain RS). It holds 14 reactions and 12 genes.
The model assigns no subsystems; reactions are grouped by the KEGG pathway of their KEGG reaction, so a group may be only a fragment of its pathway. Arrows are two-way because the pipeline did not curate directions.

1. ATP:L-aspartate 4-phosphotransferase, EC 2.7.2.4
   ATP + L-aspartate(1-) <=> 4-phosphonato-L-aspartic acid(2-) + ADP  (intracellular)
   Genes: CIMG_06366

2. L-Aspartate-4-semialdehyde:NADP+ oxidoreductase (phosphorylating), EC 1.2.1.11
   H(+) + 4-phosphonato-L-aspartic acid(2-) + NADPH <=> L-aspartate 4-semialdehyde + NADP(+) + phosphate  (intracellular)
   Genes: CIMG_00392

3. L-Homoserine:NAD+ oxidoreductase, EC 1.1.1.3
   H(+) + NADH(2-) + L-aspartate 4-semialdehyde <=> L-homoserine zwitterion + NAD(+)  (intracellular)
   Genes: CIMG_03660

4. L-homoserine:NADP+ oxidoreductase, EC 1.1.1.3
   H(+) + L-aspartate 4-semialdehyde + NADPH <=> L-homoserine zwitterion + NADP(+)  (intracellular)
   Genes: CIMG_03660

5. N6-(L-1,3-Dicarboxypropyl)-L-lysine:NADP+ oxidoreductase, EC 1.5.1.10, 1.5.1.9
   H2O + L-saccharopine + NADP(+) <=> H(+) + allysine zwitterion + NADPH + L-glutamate  (intracellular)
   Genes: CIMG_01555

6. L-2-Aminoadipate-6-semialdehyde:NAD(P)+ 6-oxidoreductase, EC 1.2.1.31
   H(+) + alpha-Aminoadipoyl-S-acyl enzyme + NADPH <=> allysine zwitterion + NADP(+) + Holo-Lys2  (intracellular)
   Genes: CIMG_01491

7. L-2-Aminoadipate-6-semialdehyde:NAD(P)+ 6-oxidoreductase, EC 1.2.1.31
   L-Aminoadipate_adenylate + Holo-Lys2 <=> H(+) + AMP + alpha-Aminoadipoyl-S-acyl enzyme  (intracellular)
   Genes: CIMG_01491

8. L-2-aminoadipate:2-oxoglutarate aminotransferase, EC 2.6.1.39
   2-oxoglutarate + L-2-aminoadipate <=> 2-oxoadipate(2-) + L-glutamate  (intracellular)
   Genes: CIMG_04628

9. (1R,2S)-1-hydroxybutane-1,2,4-tricarboxylate:NAD+ oxidoreductase (decarboxylating), EC 1.1.1.286, 1.1.1.87
   NAD(+) + (1R,2S)-homoisocitrate <=> NADH(2-) + CO(2) + 2-oxoadipate(2-)  (intracellular)
   Genes: CIMG_08027

10. N6-(L-1,3-Dicarboxypropyl)-L-lysine:NAD+ oxidoreductase (L-lysine-forming), EC 1.5.1.7
   H2O + L-saccharopine + NAD(+) <=> H(+) + NADH(2-) + 2-oxoglutarate + L-lysinium(1+)  (intracellular)
   Genes: CIMG_00116

11. acetyl-CoA:2-oxoglutarate C-acetyltransferase (thioester-hydrolysing, carboxymethyl forming), EC 2.3.3.14, 4.1.3.21
   H2O + 2-oxoglutarate + acetyl-CoA(4-) <=> H(+) + (2R)-homocitrate + CoA  (intracellular)
   Genes: CIMG_09081

12. 2-Hydroxybutane-1,2,4-tricarboxylate hydro-lyase, EC 4.2.1.114, 4.2.1.36, 4.2.1.79
   H2O + but-1-ene-1,2,4-tricarboxylate <=> (2R)-homocitrate  (intracellular)
   Genes: CIMG_01729 or CIMG_04016

13. L-2-aminoadipate-6-semialdehyde:NAD(P)+ 6-oxidoreductase, EC 1.2.1.31
   H(+) + L-2-aminoadipate + ATP <=> diphosphate(3-) + L-Aminoadipate_adenylate  (intracellular)
   Genes: CIMG_01491

14. Homoisocitrate hydro-lyase, EC 4.2.1.114, 4.2.1.36
   H2O + but-1-ene-1,2,4-tricarboxylate <=> (1R,2S)-homoisocitrate  (intracellular)
   Genes: CIMG_02639